Organism: Rattus norvegicus (translated from human by orthology)

Regulation collected from pathway and interaction resources:
- Signalling regulators without a cited paper, each activates [this gene product]: Akt1 [Wang]
- A0A0G2JSI8 regulates transcription of [this gene product] [HTRIdb; PMID 20610535]
- Foxp3 regulates transcription of [this gene product] [HTRIdb; PMID 20554955]
- Binding partners, no direction known: Oxsr1 [HINT, HuRI, IntAct; PMID 33961781, 25416956, 32296183]; Rell1 [HPMR, HPRD; PMID 16530727, 16389068]

Target: Rell2
Identifier: Q5FVJ4
Protein name: RELT-like protein 2